A KEGG organism pathway
Organism: Cupriavidus pauculus (Prokaryotes > Bacteria > Betaproteobacteria > Cupriavidus)
Projected from a reference pathway through KEGG orthologs, so not all of it need apply to this organism.

## Reaction sequence 1
(1) Pyruvate + Thiamin diphosphate => 2-(alpha-Hydroxyethyl)thiamine diphosphate. Pyruvate + Thiamin diphosphate <=> 2-(alpha-Hydroxyethyl)thiamine diphosphate + CO2 (R00014, EC 1.2.4.1). Catalysed by pyruvate dehydrogenase E1 component: aceE (EHF44_15525), mdeB (EHF44_26025), mdeB (EHF44_26225).
(2) 2-(alpha-Hydroxyethyl)thiamine diphosphate + Enzyme N6-(lipoyl)lysine <=> [Dihydrolipoyllysine-residue acetyltransferase] S-acetyldihydrolipoyllysine + Thiamin diphosphate (R03270, EC 1.2.4.1). Catalysed by pyruvate dehydrogenase E1 component: aceE, mdeB.
(3) [Dihydrolipoyllysine-residue acetyltransferase] S-acetyldihydrolipoyllysine <=> Acetyl-CoA + Enzyme N6-(dihydrolipoyl)lysine. Acetyl-CoA + Enzyme N6-(dihydrolipoyl)lysine <=> CoA + [Dihydrolipoyllysine-residue acetyltransferase] S-acetyldihydrolipoyllysine (R02569, EC 2.3.1.12). Catalysed by pyruvate dehydrogenase E2 component (dihydrolipoyllysine-residue acetyltransferase): aceF (EHF44_15520), EHF44_26230.
- Alternative to steps 1-3: Pyruvate => Acetyl-CoA. Pyruvate + CoA + NAD+ <=> Acetyl-CoA + CO2 + NADH + H+ (R00209, EC 1.2.1.104). Catalysed by pyruvate dehydrogenase E1 component: aceE, mdeB; dihydrolipoyl dehydrogenase: lpdA (EHF44_12515), lpdA (EHF44_15510), lpdA (EHF44_18940), EHF44_24860; pyruvate dehydrogenase E2 component (dihydrolipoyllysine-residue acetyltransferase): aceF, EHF44_26230.
(4) Enzyme N6-(dihydrolipoyl)lysine <=> Enzyme N6-(lipoyl)lysine. Enzyme N6-(dihydrolipoyl)lysine + NAD+ <=> Enzyme N6-(lipoyl)lysine + NADH + H+ (R07618, EC 1.8.1.4). Catalysed by dihydrolipoyl dehydrogenase: lpdA, EHF44_24860.

## Reaction sequence 2
(1) Acetyl-CoA <=> Acetyl phosphate. Acetyl-CoA + Orthophosphate <=> CoA + Acetyl phosphate (R00230, EC 2.3.1.8). Catalysed by phosphate acetyltransferase: EHF44_02580.
(2) Acetyl phosphate <=> Acetate. ATP + Acetate <=> ADP + Acetyl phosphate (R00315, EC 2.7.2.1). Catalysed by acetate kinase: EHF44_02585.

## Reaction sequence 3
(1) Phosphoenolpyruvate + CO2 => Oxaloacetate. Orthophosphate + Oxaloacetate <=> H2O + Phosphoenolpyruvate + CO2 (R00345, EC 4.1.1.31). Catalysed by phosphoenolpyruvate carboxylase: EHF44_09115.
(2) Oxaloacetate <=> (S)-Malate. (S)-Malate + NAD+ <=> Oxaloacetate + NADH + H+ (R00342, EC 1.1.1.37). Catalysed by malate dehydrogenase: EHF44_10925.

## Further reactions
- (S)-Malate <=> Pyruvate + CO2. (S)-Malate + NADP+ <=> Pyruvate + CO2 + NADPH + H+ (R00216, EC 1.1.1.40). Catalysed by malate dehydrogenase (oxaloacetate-decarboxylating)(NADP+): EHF44_08130, EHF44_17980.
- Pyruvate <=> Phosphoenolpyruvate. ATP + Pyruvate + H2O <=> AMP + Phosphoenolpyruvate + Orthophosphate (R00199, EC 2.7.9.2). Catalysed by pyruvate, water dikinase: EHF44_13235.
- Phosphoenolpyruvate => Pyruvate. ATP + Pyruvate <=> ADP + Phosphoenolpyruvate (R00200, EC 2.7.1.40). Catalysed by pyruvate kinase: pyk (EHF44_02915), pyk (EHF44_06150).
- Acetyl phosphate => Acetate. Acetyl phosphate + H2O <=> Acetate + Orthophosphate (R00317, EC 3.6.1.7). Catalysed by acylphosphatase: EHF44_07425.
- Acetate <=> Acetyl-CoA. ATP + Acetate + CoA <=> ADP + Acetyl-CoA + Orthophosphate (R00229, EC 6.2.1.13). Catalysed by acetate---CoA ligase (ADP-forming): EHF44_13570, EHF44_20250, EHF44_20505, EHF44_21240.
- Acetate <=> Acetyl adenylate. ATP + Acetate <=> Diphosphate + Acetyl adenylate (R00316, EC 6.2.1.1). Catalysed by acetyl-CoA synthetase: acs (EHF44_11415), EHF44_17080.
- Acetyl adenylate <=> Acetyl-CoA. Acetyl adenylate + CoA <=> AMP + Acetyl-CoA (R00236, EC 6.2.1.1). Catalysed by acetyl-CoA synthetase: acs, EHF44_17080.
- Acetyl-CoA => Acetoacetyl-CoA. 2 Acetyl-CoA <=> CoA + Acetoacetyl-CoA (R00238, EC 2.3.1.16, 2.3.1.9). Catalysed by acetyl-CoA C-acetyltransferase: EHF44_04880, EHF44_14785, EHF44_15240, EHF44_15260, EHF44_19380.
- Acetyl-CoA => (S)-Malate. (S)-Malate + CoA <=> Acetyl-CoA + H2O + Glyoxylate (R00472, EC 2.3.3.9). Catalysed by malate synthase: EHF44_12900.
- Pyruvate => Acetate. Pyruvate + Ubiquinone + H2O <=> Acetate + Ubiquinol + CO2 (R03145, EC 1.2.5.1). Catalysed by pyruvate dehydrogenase (quinone): EHF44_20735.
- Acetate <=> Acetyl-CoA. Succinyl-CoA + Acetate <=> Acetyl-CoA + Succinate (R10343, EC 2.8.3.18). Catalysed by succinyl-CoA:acetate CoA-transferase: EHF44_24825.
- Acetyl-CoA => Malonyl-CoA. ATP + Acetyl-CoA + HCO3- <=> ADP + Orthophosphate + Malonyl-CoA (R00742, EC 6.4.1.2). Catalysed by acetyl-CoA carboxylase, biotin carboxylase subunit: accC (EHF44_08040); acetyl-CoA carboxylase carboxyl transferase subunit alpha: EHF44_16535; acetyl-CoA carboxylase carboxyl transferase subunit beta: EHF44_11045; acetyl-CoA carboxylase biotin carboxyl carrier protein: EHF44_08045.
- Acetyl-CoA <=> Acetate. Acetyl-CoA + Propanoate <=> Acetate + Propanoyl-CoA (R00928, EC 2.8.3.1). Catalysed by propionate CoA-transferase: EHF44_10055.
- Acetyl-CoA => alpha-Isopropylmalate. alpha-Isopropylmalate + CoA <=> Acetyl-CoA + 3-Methyl-2-oxobutanoic acid + H2O (R01213, EC 2.3.3.13). Catalysed by 2-isopropylmalate synthase: EHF44_17795, leuA (EHF44_22120).
- (R)-Lactate => Pyruvate. (R)-Lactate + 2 Ferricytochrome c <=> Pyruvate + 2 Ferrocytochrome c + 2 H+ (R00197, EC 1.1.2.4). Catalysed by D-lactate dehydrogenase (cytochrome): EHF44_08440.
- Phosphoenolpyruvate => Pyruvate. Nucleoside triphosphate + Pyruvate <=> NDP + Phosphoenolpyruvate (R02320, EC 2.7.1.40). Catalysed by pyruvate kinase: pyk.
- Oxaloacetate <=> Phosphoenolpyruvate. GTP + Oxaloacetate <=> GDP + Phosphoenolpyruvate + CO2 (R00431, EC 4.1.1.32). Catalysed by phosphoenolpyruvate carboxykinase (GTP): EHF44_05555.
- Oxaloacetate <=> Phosphoenolpyruvate. ITP + Oxaloacetate <=> IDP + Phosphoenolpyruvate + CO2 (R00726, EC 4.1.1.32). Catalysed by phosphoenolpyruvate carboxykinase (GTP): EHF44_05555.
- (S)-Malate <=> Fumarate. (S)-Malate <=> Fumarate + H2O (R01082, EC 4.2.1.2). Catalysed by fumarate hydratase, class I: EHF44_11405; fumarate hydratase, class II: fumC (EHF44_21580).
- (S)-Lactate <=> Pyruvate. (S)-Lactate + NAD+ <=> Pyruvate + NADH + H+ (R00703, EC 1.1.1.27). Catalysed by L-lactate dehydrogenase: EHF44_02600.
- Acetaldehyde <=> Acetate. Acetaldehyde + NAD+ + H2O <=> Acetate + NADH + H+ (R00710, EC 1.2.1.3). Catalysed by aldehyde dehydrogenase (NAD+): EHF44_02245, EHF44_13355, EHF44_13860, EHF44_24575.
- Ethanol <=> Acetaldehyde. Ethanol + NAD+ <=> Acetaldehyde + NADH + H+ (R00754, EC 1.1.1.1). Catalysed by S-(hydroxymethyl)glutathione dehydrogenase / alcohol dehydrogenase: EHF44_25375.
- (R)-S-Lactoylglutathione => (R)-Lactate. (R)-S-Lactoylglutathione + H2O <=> Glutathione + (R)-Lactate (R01736, EC 3.1.2.6). Catalysed by hydroxyacylglutathione hydrolase: EHF44_06245, gloB (EHF44_11735).
- (R)-Lactaldehyde <=> Methylglyoxal. (R)-Lactaldehyde + NAD+ <=> Methylglyoxal + NADH + H+ (R02527, EC 1.1.1.79). Catalysed by glyoxylate/hydroxypyruvate reductase: EHF44_04810.
- (R)-S-Lactoylglutathione <=> Methylglyoxal. (R)-S-Lactoylglutathione <=> Glutathione + Methylglyoxal (R02530, EC 4.4.1.5). Catalysed by lactoylglutathione lyase: EHF44_03175.

## Other genes on the map
- EHF44_11135: D-glycerate dehydrogenase [K00090; EC 1.1.1.79, 1.1.1.81, 1.1.1.215]

## Compounds on the reference map, across all species
Pyruvate; Acetyl-CoA; Acetate; Oxaloacetate; Succinate; Formate; Thiamin diphosphate; Phosphoenolpyruvate; Malonyl-CoA; Acetaldehyde; Fumarate; (S)-Malate; (S)-Lactate; Acetyl phosphate; (R)-Lactate; Acetoacetyl-CoA; (S)-Lactaldehyde; Ethanol; Methylglyoxal; (R)-Lactaldehyde; (R)-2-Hydroxybutane-1,2,4-tricarboxylate; (R)-2-Ethylmalate; alpha-Isopropylmalate; Acetylenedicarboxylate; (R)-S-Lactoylglutathione; 2-Hydroxyethylenedicarboxylate; 2-(alpha-Hydroxyethyl)thiamine diphosphate; Acetyl adenylate; 2-Propylmalate; Enzyme N6-(lipoyl)lysine; Enzyme N6-(dihydrolipoyl)lysine; [Dihydrolipoyllysine-residue acetyltransferase] S-acetyldihydrolipoyllysine

This pathway is Pyruvate metabolism - Cupriavidus pauculus.
KEGG pathway cpau00620
Class: Metabolism > Carbohydrate metabolism

## Modules complete in this genome
- Phosphate acetyltransferase-acetate kinase pathway, acetyl-CoA => acetate (M00579)
- CAM (Crassulacean acid metabolism), dark (M00168)
- Pyruvate oxidation, pyruvate => acetyl-CoA (M00307)

## Related pathways
- Glycolysis / Gluconeogenesis; Citrate cycle (TCA cycle); Fatty acid biosynthesis; Alanine, aspartate and glutamate metabolism; Glycine, serine and threonine metabolism; Valine, leucine and isoleucine biosynthesis; Lysine biosynthesis; Glyoxylate and dicarboxylate metabolism; Propanoate metabolism; Butanoate metabolism; Nicotinate and nicotinamide metabolism
